Organism: Bermanella marisrubri. Proteins placed by automatic annotation (unreviewed entries).

Sub-pathway: acetyl-CoA from acetate
Step 1 of 2: acetate kinase (EC 2.7.2.1). Genes: ackA (RED65_11515, Q1N185)
  acetate + ATP = acetyl phosphate + ADP [RHEA:11352]
Step 2 of 2: phosphate acetyltransferase (EC 2.3.1.8). Genes: RED65_11520 (Q1N184)
  acetyl-CoA + phosphate = acetyl phosphate + CoA [RHEA:19521]

Pathway: acetyl-CoA biosynthesis (metabolic intermediate biosynthesis) in Bermanella marisrubri.
